Organism: Populus trichocarpa
Source: MapMan bin assignment (PLAZA 5.0)

Genes assigned to this bin (9):
LOC7478178 LOC7490325 LOC7466074 LOC7487323 LOC7494499 LOC18109476 LOC7476667 LOC7496695 LOC7497594

MapMan bin: Chromatin organisation > post-translational histone modification > PRC1 bifunctional histone ubiquitination and methylation reader complex > associated factors > methylation reader (Alfin)
Identifier: 12.3.6.2.2
Parent bin: Chromatin organisation > post-translational histone modification > PRC1 bifunctional histone ubiquitination and methylation reader complex > associated factors
